One subsystem of 1229621.4 (emmamglass/ProbioticsAndWomensHealth), a genome-scale metabolic model of Anaerostipes rhamnosivorans: 5 reactions and 5 genes.
The model file names no subsystems; reactions are grouped by the subsystem or pathway that their identifiers have in BiGG, VMH, KEGG or MetaCyc, so a group may be only a fragment of its pathway.
Gene identifiers with a prefix, such as vsc:VSVS12_03338, appear to be sequence matches in KEGG and can belong to other species.

1. 3,4-Dihydroxyphenylglycolaldehyde Reductase, EC 1.1.1.1
   3,4-Dihydroxymandelaldehyde + NADH + H+ <=> 3,4-Dihydroxyphenylethyleneglycol + NAD  (cytosol)
   Genes: vsc:VSVS12_03338 or ock:EXM22_12425

2. L-Tyrosine:NAD+ oxidoreductase (deaminating), EC 1.4.1.20
   L-Tyrosine + H2O + NAD <=> p-hydroxyphenylpyruvate + NADH + NH3 + H+  (cytosol)
   Genes: gjf:M493_10405

3. 3-Hydroxyphenylacetate,NADH:oxygen oxidoreductase (3-hydroxylating), EC 1.14.13.3, 1.14.14.9
   3-Hydroxyphenylacetate + NADH + O2 + H+ => Homoprotocatechuate + H2O + NAD  (cytosol)
   Genes: mvi:X808_16120

4. 3,4-Dihydroxyphenylacetate:oxygen 2,3-oxidoreductase (decyclizing), EC 1.13.11.15
   O2 + Homoprotocatechuate => 5-Carboxymethyl-2-hydroxymuconic semialdehyde + H+  (cytosol)
   Genes: salq:SYNTR_2221

5. 4-hydroxyphenylacetate,NADH:oxygen oxidoreductase (3-hydroxylating), EC 1.14.13.3, 1.14.14.9
   4-Hydroxyphenylacetate + NADH + O2 + H+ => Homoprotocatechuate + H2O + NAD  (cytosol)
   Genes: mvi:X808_16120

Subsystem: Tyrosine metabolism